Organism: Micromonas commoda
Source: MapMan bin assignment (PLAZA 5.0)

Genes assigned to this bin (1):
- MCO06G254

MapMan bin: Solute transport > primary active transport > P-type ATPase superfamily > P4 family > phospholipid flippase complex > regulatory component ALIS
Identifier: 24.1.2.4.1.2
Parent bin: Solute transport > primary active transport > P-type ATPase superfamily > P4 family > phospholipid flippase complex
